Galactose metabolism in Spirosoma linguale DSM 74
Subsystem of AGORA2 Spirosoma linguale DSM 74, a genome-scale metabolic model of Spirosoma linguale DSM 74, version 2.01. It holds 8 reactions and 18 genes.

- 2-Dehydro-3-deoxy-D-galactonate + ATP => 2-Dehydro-3-deoxy-D-galactonate 6-phosphate + ADP + H+ in the cytosol. 2-dehydro-3-deoxygalactonokinase (EC 2.7.1.58), encoded by g.1845.peg.3853. MetaNetX MNXR33792.
- 2-Dehydro-3-deoxy-D-galactonate 6-phosphate <=> Glyceraldehyde 3-phosphate + Pyruvate in the cytosol. 2-dehydro-3-deoxy-6-phosphogalactonate aldolase (EC 4.1.2.21), encoded by g.1845.peg.5751. MetaNetX MNXR55208.
- 6-Phospho-D-galactose <=> D-Tagatose 6-phosphate in the cytosol. galactose-6-phosphate isomerase (EC 5.3.1.26), encoded by g.1845.peg.821. MetaNetX MNXR55526.
- H2O + Lactose => D-Galactose + D-glucose in the cytosol. b-galactosidase (EC 3.2.1.23), encoded by (g.1845.peg.5206 or g.1845.peg.1000 or g.1845.peg.3723 or g.1845.peg.2349 or g.1845.peg.4937 or g.1845.peg.1126 or g.1845.peg.5362 or g.1845.peg.7) or (g.1845.peg.1000 or g.1845.peg.5206 or g.1845.peg.1126 or g.1845.peg.7 or g.1845.peg.5362 or g.1845.peg.3723 or g.1845.peg.2349 or g.1845.peg.4937). MetaNetX MNXR93705.
- ATP + D-Galactose => ADP + D-galactopyranose 1-phosphate + H+ in the cytosol. Galactokinase (EC 2.7.1.6), encoded by g.1845.peg.2446. MetaNetX MNXR32659.
- D-galactopyranose 1-phosphate + UDPglucose <=> D-Glucose 1-phosphate + UDP-D-galactose(2-) in the cytosol. UDPglucose-Hexose-1-Phosphate Uridylyltransferase (EC 2.7.7.12), no gene assigned. KEGG R00955; MetaNetX MNXR105090.
- D-Glucose 1-phosphate + H+ + UTP <=> Diphosphate + UDPglucose in the cytosol. UTP-Glucose-1-Phosphate Uridylyltransferase (EC 2.7.7.9), encoded by g.1845.peg.1381 or g.1845.peg.3141. MetaNetX MNXR69105.
- UDPglucose <=> UDP-D-galactose(2-) in the cytosol. UDPglucose 4-Epimerase (EC 5.1.3.2), encoded by g.1845.peg.5766 or g.1845.peg.3312 or g.1845.peg.5930 or g.1845.peg.3893. KEGG R00291; MetaNetX MNXR105057.